Clusters of the STRING functional association network
Organism: Ovis aries

RHOT1 GTPase cycle, and MIRO domain: TRAK1, NIPSNAP2, RHOT1, MYO19, RHOT2
Mixed, incl. Phagophore assembly site, and Mechanosensitive cation channel activity: ZFYVE1, PCDH19, C16orf70, ZNF407, WDR45B, KCNK4, SEL1L3, FHAD1, SUSD4, SGSM2, W5Q4C3_SHEEP, W5Q502_SHEEP, BCAS3
Mixed, incl. Regulation of complement activation, alternative pathway, and Sel1-like repeats.: ZNF407, SEL1L3, FHAD1, SUSD4, BCAS3
Mixed, incl. Mechanosensitive cation channel activity, and Small G protein signalling modulator 1/2, PH domain: PCDH19, WDR45B, KCNK4, SGSM2, W5Q4C3_SHEEP
Mixed, incl. Xenophagy, and Aveugle-like, SAM domain: LGALS8, ALKBH7, CALCOCO2, SAMD10, AVPI1, TRIM16, LGALS3
Mixed, incl. Anthrax toxin receptor, extracellular domain, and Atg1/ULK1 kinase complex: SNCAIP, W5NSC3_SHEEP, W5NSL6_SHEEP, FUS, RAB39B, TARDBP, CLSTN3, TMEM209, OPTN, UBQLN2, STMN1, SOD1, NINJ1, SH3BP5L, MAPT, ATP13A2, HDAC6, W5PQN3_SHEEP, CDH18, C9orf72, NEDD9, PLA2G6, NEK1, WDR41, ALS2, FBXO7, SNCA, SMCR8, ANTXR2, TMBIM1, ANTXR1, LRRK2, W5QGM0_SHEEP
Mixed, incl. Atg1/ULK1 kinase complex, and Cellular response to manganese ion: SNCAIP, FUS, RAB39B, TARDBP, OPTN, UBQLN2, SOD1, NINJ1, MAPT, ATP13A2, HDAC6, W5PQN3_SHEEP, C9orf72, PLA2G6, NEK1, WDR41, ALS2, FBXO7, SNCA, SMCR8, LRRK2, W5QGM0_SHEEP
Mixed, incl. Atg1/ULK1 kinase complex, and Rab39: FUS, RAB39B, TARDBP, OPTN, UBQLN2, SOD1, W5PQN3_SHEEP, C9orf72, NEK1, WDR41, ALS2, SMCR8
Mixed, incl. NF-kappa-B essential modulator NEMO, and Copper/zinc superoxide dismutase (SODC): FUS, TARDBP, OPTN, UBQLN2, SOD1
Mixed, incl. DnaJ homolog subfamily C member 8, and Domain of unknown function DUF1977, DnaJ-like: HSPB9, DNAJC8, TTC9C, DNAJC18, DNAJC7
Mixed, incl. Gamma-synuclein, and Polyamine transport: SNCAIP, MAPT, ATP13A2, HDAC6, PLA2G6, FBXO7, SNCA, W5QGM0_SHEEP
Mixed, incl. Anthrax toxin receptor, extracellular domain, and SH3-binding 5: W5NSC3_SHEEP, W5NSL6_SHEEP, CLSTN3, TMEM209, STMN1, SH3BP5L, CDH18, NEDD9, ANTXR2, TMBIM1, ANTXR1
Mixed, incl. SH3-binding 5, and Serine rich protein interaction domain: W5NSL6_SHEEP, CLSTN3, SH3BP5L, CDH18, NEDD9
Mixed, incl. FRMD4A/B, FERM domain C-lobe, and Protein adenylyltransferase SelO: SH3BGRL, FRMD4A, STK35, OXR1, W5Q4A1_SHEEP, TMEM150A
Amino acids regulate mTORC1, and TOR complex: TTI2, RPTOR, RPS6KA6, BMT2, FLCN, W5NX64_SHEEP, MTOR, SESN2, C12orf66, LAMTOR1, CRYGN, RPS6KA1, RHEB, LAMTOR2, RRAGB, MIOS, TSC1, MAST4, WDR59, CASTOR1, SLC38A9, RRAGA, SESN3, NPRL2, RICTOR, SESN1, NPRL3, CASTOR2, W5PNE1_SHEEP, KPTN, ITFG2, W5PPX1_SHEEP, RRAGD, MAPKAP1, WDR24, AKT1S1, TBC1D7, LAMTOR3, RPS6KA3, TELO2, FNIP1, W5Q4C9_SHEEP, TSC2, LAMTOR4, MLST8, TTI1, RHEBL1, PRR5L, PRR5, ARHGAP8, RRAGC
Amino acids regulate mTORC1: RPTOR, RPS6KA6, BMT2, FLCN, W5NX64_SHEEP, MTOR, SESN2, C12orf66, LAMTOR1, CRYGN, RPS6KA1, RHEB, LAMTOR2, RRAGB, MIOS, TSC1, WDR59, CASTOR1, SLC38A9, RRAGA, SESN3, NPRL2, SESN1, NPRL3, CASTOR2, W5PNE1_SHEEP, KPTN, ITFG2, W5PPX1_SHEEP, RRAGD, WDR24, AKT1S1, TBC1D7, LAMTOR3, RPS6KA3, FNIP1, TSC2, LAMTOR4, RRAGC
Amino acids regulate mTORC1: RPTOR, BMT2, FLCN, W5NX64_SHEEP, MTOR, SESN2, C12orf66, LAMTOR1, LAMTOR2, RRAGB, MIOS, WDR59, CASTOR1, SLC38A9, RRAGA, SESN3, NPRL2, SESN1, NPRL3, CASTOR2, W5PNE1_SHEEP, KPTN, ITFG2, W5PPX1_SHEEP, RRAGD, WDR24, AKT1S1, LAMTOR3, FNIP1, LAMTOR4, RRAGC
Ragulator complex, and Gtr1/RagA G protein: RPTOR, MTOR, LAMTOR1, LAMTOR2, RRAGB, SLC38A9, RRAGA, W5PNE1_SHEEP, RRAGD, AKT1S1, LAMTOR3, LAMTOR4, RRAGC
Ragulator complex: LAMTOR1, LAMTOR2, SLC38A9, LAMTOR3, LAMTOR4
Mixed, incl. Aryl hydrocarbon receptor signalling, and HSP90, C-terminal domain: AIPL1, TRAP1, W5NW66_SHEEP, HSP90AA1, LOC101107295, TTC9B, SUGT1, NLRP3, AHR, HSP90AB1, PPP5C, AIP, W5PW35_SHEEP, W5Q2H7_SHEEP, CDC37, AHSA2P
5S rDNA binding, and Gtr1/RagA G protein conserved region: RPTOR, MTOR, RRAGB, W5PNE1_SHEEP, AKT1S1
Seh1-associated complex, and KICSTOR complex: SESN2, C12orf66, MIOS, WDR59, SESN3, NPRL2, SESN1, NPRL3, KPTN, ITFG2, W5PPX1_SHEEP, WDR24
Mixed, incl. Hsp90 protein, and Activator of Hsp90 ATPase, Aha1: TRAP1, W5NW66_SHEEP, LOC101107295, W5PW35_SHEEP, AHSA2P
Seh1-associated complex: MIOS, WDR59, NPRL2, NPRL3, W5PPX1_SHEEP, WDR24
TSC1-TSC2 complex, and RSK activation: RPS6KA6, RPS6KA1, RHEB, TSC1, TBC1D7, RPS6KA3, TSC2
TORC2 complex: TTI2, RICTOR, MAPKAP1, TELO2, W5Q4C9_SHEEP, MLST8, TTI1, PRR5L, PRR5, ARHGAP8
TORC2 complex: RICTOR, MAPKAP1, W5Q4C9_SHEEP, MLST8, PRR5
Proton-transporting V-type ATPase complex: ATP6V0B, ATP6V0E2, ATP6V0A1, ATP6V0A2, ATP6V0D1, ATP6V1F, CNST, ATP6V0E1, ATP6AP1, ATP6V1G1, W5PEM5_SHEEP, ATP6V1G2, ATP6V0A4, ATP6V0C, ATP6V1B2, ATP6V1B1, ATP8B3, ATP6V0D2, ATP6V1E1, ATP6V1H, TCIRG1, LIM2, ATP6AP1L, ATP6V1G3, ATP6V1C2, ATP6V1E2, ATP6V1C1, ATP6V1A, ATP6V1D
ATPase-coupled ion transmembrane transporter activity: ATP6V0B, ATP6V0E2, ATP6V0A1, ATP6V0A2, ATP6V0D1, ATP6V1F, ATP6V0E1, ATP6AP1, ATP6V1G1, ATP6V1G2, ATP6V0A4, ATP6V0C, ATP6V1B2, ATP6V1B1, ATP6V0D2, ATP6V1E1, ATP6V1H, ATP6V1G3, ATP6V1C2, ATP6V1E2, ATP6V1C1, ATP6V1A, ATP6V1D
ATPase-coupled ion transmembrane transporter activity: ATP6V0B, ATP6V0A1, ATP6V0A2, ATP6V0D1, ATP6V1F, ATP6AP1, ATP6V1G2, ATP6V0A4, ATP6V0C, ATP6V1B2, ATP6V1B1, ATP6V0D2, ATP6V1E1, ATP6V1H, ATP6V1E2, ATP6V1C1, ATP6V1A, ATP6V1D
pH reduction, and V-ATPase proteolipid subunit: ATP6V0B, ATP6V0A1, ATP6V0D1, ATP6V1F, ATP6V1G2, ATP6V0C, ATP6V1B2, ATP6V1E1, ATP6V1H, ATP6V1C1, ATP6V1A, ATP6V1D
Vacuolar proton-transporting V-type ATPase, V0 domain, and Vacuolar proton-transporting V-type ATPase, V1 domain: ATP6V0B, ATP6V0A1, ATP6V0D1, ATP6V0C, ATP6V1H, ATP6V1A, ATP6V1D
Doublesex DNA-binding motif, and DMRTA motif: BSX, DMRTB1, DMRT3, DMRT2, DMRTA1
Aryl hydrocarbon receptor signalling: AIPL1, HSP90AA1, AHR, AIP, W5Q2H7_SHEEP
Mixed, incl. Energy dependent regulation of mTOR by LKB1-AMPK, and Protein phosphatase 2C family: MAP7, PRKAB1, LRRC18, CCDC42, NT5DC2, ELAVL1, NUAK2, W5P1W6_SHEEP, PRKAG2, PPM1B, COIL, PRKAA2, CAB39L, ZNF45, PRKAA1, MLYCD, RNF141, STK11, PIM2, ENSOARP00000013797, PLPP6, STRADA, TSKS, PEAK3, PIM1, W5PYW2_SHEEP, PPM1F, PPM1D, STRADB, TSSK1B, PRKAG1, PRKAG3, PPM1J, PRKAB2, CAB39, PPM1A
Mixed, incl. Energy dependent regulation of mTOR by LKB1-AMPK, and Protein phosphatase 2C family: PRKAB1, NT5DC2, ELAVL1, NUAK2, W5P1W6_SHEEP, PRKAG2, PPM1B, COIL, PRKAA2, CAB39L, ZNF45, PRKAA1, MLYCD, STK11, PIM2, ENSOARP00000013797, PLPP6, STRADA, PEAK3, PIM1, PPM1F, PPM1D, STRADB, PRKAG1, PRKAG3, PPM1J, PRKAB2, CAB39, PPM1A
Mixed, incl. Nucleotide-activated protein kinase complex, and Positive regulation of cardioblast proliferation: PRKAB1, ELAVL1, NUAK2, W5P1W6_SHEEP, PRKAG2, COIL, PRKAA2, CAB39L, PRKAA1, MLYCD, STK11, PIM2, ENSOARP00000013797, STRADA, PIM1, STRADB, PRKAG1, PRKAG3, PRKAB2, CAB39
Nucleotide-activated protein kinase complex, and Energy dependent regulation of mTOR by LKB1-AMPK: PRKAB1, ELAVL1, PRKAG2, PRKAA2, CAB39L, PRKAA1, MLYCD, STK11, STRADA, STRADB, PRKAG1, PRKAG3, PRKAB2, CAB39
Nucleotide-activated protein kinase complex: PRKAB1, PRKAG2, PRKAA2, PRKAA1, PRKAG1, PRKAB2
Regulation of vesicle transport along microtubule, and Energy dependent regulation of mTOR by LKB1-AMPK: CAB39L, STK11, STRADA, STRADB, CAB39
